Organism: Halococcoides cellulosivorans. Proteins placed by automatic annotation (unreviewed entries).

Member: diphthine synthase (EC 2.1.1.98). Genes: dph5 (HARCEL1_11525, A0A2R4X3B3)
  2-[(3S)-amino-3-carboxypropyl]-L-histidyl-[translation elongation factor 2] + 3 S-adenosyl-L-methionine = diphthine-[translation elongation factor 2] + 3 S-adenosyl-L-homocysteine + 3 H(+) [RHEA:36415]
Member: 2-(3-amino-3-carboxypropyl)histidine synthase (EC 2.5.1.108). Genes: dph2 (HARCEL1_07870, A0A2R4X1F8)
  L-histidyl-[translation elongation factor 2] + S-adenosyl-L-methionine = 2-[(3S)-amino-3-carboxypropyl]-L-histidyl-[translation elongation factor 2] + S-methyl-5'-thioadenosine + H(+) [RHEA:36783]

Pathway: peptidyl-diphthamide biosynthesis (protein modification) in Halococcoides cellulosivorans.
